Steroid hormone biosynthesis in Takifugu rubripes
Subsystem of Path2Models BMID000000141467, a genome-scale metabolic model of Takifugu rubripes. It holds 78 reactions and 25 genes.
The model assigns no subsystems; reactions are grouped by the KEGG pathway of their KEGG reaction, so a group may be only a fragment of its pathway. Arrows are two-way because the pipeline did not curate directions.

- H2O + cholesterol sulfate ⇌ H(+) + cholesterol + sulfate in the intracellular. Cholesterol-sulfate sulfohydrolase (EC 3.1.6.2), encoded by sts. KEGG R08941.
- H(+) + adenosine 3',5'-bisphosphate + cholesterol sulfate ⇌ cholesterol + 3'-phosphoadenosine-5'-phosphosulfate in the intracellular. 3'-phosphoadenylyl-sulfate:cholesterol sulfotransferase (EC 2.8.2.14, 2.8.2.15, 2.8.2.2), encoded by sult5a1. KEGG R08977.
- cholesterol + dioxygen + 2 reduced adrenal ferredoxin ⇌ 2 oxidized adrenodoxin + H2O + (22R)-22-hydroxycholesterol in the intracellular. R02723 (EC 1.14.15.6), encoded by cyp11a1.2. KEGG R02723.
- dioxygen + 2 reduced adrenal ferredoxin + (22R)-22-hydroxycholesterol ⇌ 2 oxidized adrenodoxin + (20R,22R)-20,22-dihydroxycholesterol + H2O in the intracellular. 22beta-Hydroxycholesterol:oxygen oxidoreductase (side-chain-cleaving) (EC 1.14.15.6), encoded by cyp11a1.2. KEGG R04855.
- 2 H(+) + cholesterol + dioxygen + 2 reduced adrenal ferredoxin ⇌ 2 oxidized adrenodoxin + H2O + 20-hydroxycholesterol in the intracellular. Cholesterol:oxygen oxidoreductase (side-chain-cleaving) (EC 1.14.15.6), encoded by cyp11a1.2. KEGG R01454.
- 2 H(+) + 20-hydroxycholesterol + dioxygen + 2 reduced adrenal ferredoxin ⇌ 2 oxidized adrenodoxin + (20R,22R)-20,22-dihydroxycholesterol + H2O in the intracellular. 20alpha-Hydroxycholesterol:oxygen oxidoreductase (side-chain-cleaving) (EC 1.14.15.6), encoded by cyp11a1.2. KEGG R04854.
- 4 H(+) + 2 dioxygen + (20R)-17alpha,20-dihydroxycholesterol + 4 reduced adrenal ferredoxin ⇌ 4 oxidized adrenodoxin + 3 H2O + 17alpha-hydroxypregnenolone + 4-methylpentanal in the intracellular. 17alpha,20alpha-Dihydroxycholesterol:oxygen oxidoreductase (side-chain-cleaving) (EC 1.14.15.6), encoded by cyp11a1.2. KEGG R04676.
- (20R,22R)-20,22-dihydroxycholesterol + dioxygen + 2 reduced adrenal ferredoxin ⇌ 2 oxidized adrenodoxin + 2 H2O + pregnenolone + 4-methylpentanal in the intracellular. 20alpha,22beta-Dihydroxycholesterol,ferredoxin:oxygen oxidoreductase (side-chain-cleaving) (EC 1.14.15.6), encoded by cyp11a1.2. KEGG R03933.
- H2O + 21-hydroxypregnenolone + an oxidized electron acceptor ⇌ AH2 + pregnenolone + dioxygen in the intracellular. Pregnenolone,hydrogen-donor:oxygen oxidoreductase (21-hydroxylating) (EC 1.14.99.10), encoded by cyp21a2. KEGG R03784.
- H2O + 17alpha-hydroxypregnenolone + an oxidized electron acceptor ⇌ AH2 + pregnenolone + dioxygen in the intracellular. Pregnenolone,hydrogen-donor:oxygen oxidoreductase (17-alpha-hydroxylating) (EC 1.14.99.9), encoded by LOC100125798. KEGG R03783.
- H2O + 11-deoxycorticosterone + an oxidized electron acceptor ⇌ AH2 + progesterone + dioxygen in the intracellular. Progesterone,hydrogen-donor:oxygen oxidoreductase (21-hydroxylating) (EC 1.14.99.10), encoded by cyp21a2. KEGG R02213.
- H2O + corticosterone + an oxidized electron acceptor ⇌ AH2 + 11beta-hydroxyprogesterone + dioxygen in the intracellular. 11beta-Hydroxyprogesterone,hydrogen-donor:oxygen oxidoreductase (21-hydroxylating) (EC 1.14.99.10), encoded by cyp21a2. KEGG R03849.
- H2O + 17alpha-hydroxyprogesterone + an oxidized electron acceptor ⇌ AH2 + progesterone + dioxygen in the intracellular. Progesterone,hydrogen-donor:oxygen oxidoreductase (17-alpha-hydroxylating) (EC 1.14.99.9), encoded by LOC100125798. KEGG R02211.
- H2O + cortisol + an oxidized electron acceptor ⇌ AH2 + 21-Deoxycortisol + dioxygen in the intracellular. 21-Deoxycortisol,hydrogen-donor:oxygen oxidoreductase (21-hydroxylating) (EC 1.14.99.10), encoded by cyp21a2. KEGG R02838.
- AH2 + 17alpha-hydroxyprogesterone + dioxygen ⇌ 11-deoxycortisol + H2O + an oxidized electron acceptor in the intracellular. 17alpha-Hydroxyprogesterone,hydrogen-donor:oxygen oxidoreductase (21-hydroxylating) (EC 1.14.99.10), encoded by cyp21a2. KEGG R03326.
- H2O + 21-Deoxycortisol + an oxidized electron acceptor ⇌ AH2 + 11beta-hydroxyprogesterone + dioxygen in the intracellular. Steroid,hydrogen-donor:oxygen oxidoreductase (17-alpha-hydroxylating) (EC 1.14.99.9), encoded by LOC100125798. KEGG R04852.
- 17beta-hydroxy-5alpha-androstan-3-one + an oxidized electron acceptor ⇌ AH2 + testosterone in the intracellular. 17beta-Hydroxyandrostan-3-one:(acceptor) delta4-oxidoreductase (EC 1.3.99.5), encoded by srd5a1 or srd5a2a. KEGG R02497.
- H2O + androstenedione + acetate + an oxidized electron acceptor ⇌ AH2 + 17alpha-hydroxyprogesterone + dioxygen in the intracellular. 17alpha-hydroxyprogesterone,hydrogen-donor:oxygen oxidoreductase (side-chain-cleaving, acetate-formig) (EC 1.14.99.9), encoded by LOC100125798. KEGG R08518.
- H2O + acetate + dehydroepiandrosterone + an oxidized electron acceptor ⇌ AH2 + dioxygen + 17alpha-hydroxypregnenolone in the intracellular. 17alpha-hydroxypregnenolone,hydrogen-donor:oxygen oxidoreductase (side-chain-cleaving, acetate-formig) (EC 1.14.99.9), encoded by LOC100125798. KEGG R08517.
- AH2 + progesterone ⇌ 5beta-pregnane-3,20-dione + an oxidized electron acceptor in the intracellular. 5beta-Pregnane-3,20-dione:(acceptor) delta4-oxidoreductase (EC 1.3.99.6), encoded by LOC101070818. KEGG R02215.
- H(+) + progesterone + NADPH ⇌ 5beta-pregnane-3,20-dione + NADP(+) in the intracellular. 3-Oxo-5beta-steroid:NADP+ delta4-oxidoreductase (EC 1.3.1.-, 1.3.1.3, 1.3.99.6), encoded by LOC101070818. KEGG R02219.
- H(+) + estrone + NADPH ⇌ 17beta-estradiol + NADP(+) in the intracellular. Estradiol-17beta:NADP+ 17-oxidoreductase (EC 1.1.1.51, 1.1.1.62), encoded by hsd17b8 or hsd17b12a or hsd17b1 or LOC101079626. KEGG R02353.
- H(+) + NADH(2-) + estrone ⇌ 17beta-estradiol + NAD(+) in the intracellular. Estradiol-17beta:NAD+ 17-oxidoreductase (EC 1.1.1.51, 1.1.1.62), encoded by hsd17b8 or hsd17b12a or hsd17b1 or LOC101079626. KEGG R02352.
- H2O + estriol + NADP(+) ⇌ H(+) + 17beta-estradiol + dioxygen + NADPH in the intracellular. R03089 (EC 1.14.14.1), encoded by cyp1a. KEGG R03089.
- H2O + 2-hydroxy-17beta-estradiol + NAD(+) ⇌ H(+) + NADH(2-) + 17beta-estradiol + dioxygen in the intracellular. R03088 (EC 1.14.14.1), encoded by LOC101061847 or cyp1b1. KEGG R03088.
- H2O + 2-hydroxy-17beta-estradiol + NADP(+) ⇌ H(+) + 17beta-estradiol + dioxygen + NADPH in the intracellular. R03090 (EC 1.14.14.1), encoded by LOC101061847 or cyp1b1. KEGG R03090.
- H(+) + UDP + 17alpha-estradiol 3-glucosiduronate ⇌ 17beta-estradiol + UDP-alpha-D-glucuronate(3-) in the intracellular. UDPglucuronate beta-D-glucuronosyltransferase(acceptor-unspecific) (EC 2.4.1.17), encoded by LOC101071697 or LOC101071697 or ugt5g1 or LOC101079875. KEGG R03091.
- H2O + an oxidized flavoprotein + 17beta-estradiol + formate ⇌ a reduced flavoprotein + 19-oxo-testosterone + dioxygen in the intracellular. 19-oxotestosterone,reduced-flavoprotein:oxygen oxidoreductase (aromatizing, formate-forming) (EC 1.14.14.1), encoded by cyp19a1a. KEGG R03087.
- H2O + an oxidized flavoprotein + 19-hydroxyandrost-4-ene-3,17-dione ⇌ a reduced flavoprotein + androstenedione + dioxygen in the intracellular. androstenedione,reduced-flavoprotein:oxygen 19-oxidoreductase (EC 1.14.14.1), encoded by cyp19a1a. KEGG R01840.
- H2O + an oxidized flavoprotein + 19-hydroxytestosterone ⇌ a reduced flavoprotein + testosterone + dioxygen in the intracellular. testosterone,reduced-flavoprotein:oxygen 19-oxidoreductase (EC 1.14.14.1), encoded by cyp19a1a. KEGG R02501.
- 2 H2O + an oxidized flavoprotein + 3,17-dioxoandrost-4-en-19-al ⇌ a reduced flavoprotein + dioxygen + 19-hydroxyandrost-4-ene-3,17-dione in the intracellular. 19-hydroxyandrostenedione,reduced-flavoprotein:oxygen 19-oxidoreductase (EC 1.14.14.1), encoded by cyp19a1a. KEGG R04759.
- H2O + an oxidized flavoprotein + estrone + formate ⇌ a reduced flavoprotein + 3,17-dioxoandrost-4-en-19-al + dioxygen in the intracellular. 19-oxoandrostenedione,reduced-flavoprotein:oxygen oxidoreductase (aromatizing, formate-forming) (EC 1.14.14.1), encoded by cyp19a1a. KEGG R02351.
- 2 H2O + an oxidized flavoprotein + 19-oxo-testosterone ⇌ a reduced flavoprotein + 19-hydroxytestosterone + dioxygen in the intracellular. 19-hydroxytestosterone,reduced-flavoprotein:oxygen 19-oxidoreductase (EC 1.14.14.1), encoded by cyp19a1a. KEGG R04761.
- H2O + (20R)-17alpha,20-dihydroxycholesterol + NADP(+) ⇌ H(+) + 20-hydroxycholesterol + dioxygen + NADPH in the intracellular. 20alpha-Hydroxycholesterol,hydrogen-donor:oxygen oxidoreductase (17-alpha-hydroxylating) (EC 1.14.99.9), encoded by LOC100125798. KEGG R04853.
- H2O + 16alpha-hydroxydehydroepiandrosterone + NADP(+) ⇌ H(+) + dehydroepiandrosterone + dioxygen + NADPH in the intracellular. R03408 (EC 1.1.1.147, 1.14.14.1), encoded by LOC101069124 or cyp1a. KEGG R03408.
- H(+) + adenosine 3',5'-bisphosphate + 3beta-hydroxyandrost-5-en-17-one 3-sulfate ⇌ dehydroepiandrosterone + 3'-phosphoadenosine-5'-phosphosulfate in the intracellular. 3'-phosphoadenylylsulfate:alcohol sulfotransferase (EC 2.8.2.14, 2.8.2.15, 2.8.2.2, 2.8.2.4), encoded by sult5a1. KEGG R03405.
- H2O + 3beta-hydroxyandrost-5-en-17-one 3-sulfate ⇌ H(+) + dehydroepiandrosterone + sulfate in the intracellular. 3beta-Hydroxyandrost-5-en-17-one 3-sulfate sulfohydrolase (EC 3.1.6.2), encoded by sts. KEGG R03404.
- H(+) + NADH(2-) + androstenedione ⇌ dehydroepiandrosterone + NAD(+) in the intracellular. 3beta-Hydroxyandrost-5-en-17-one:NAD+ 3-oxidoreductase/delta5-delta-4 isomerase (EC 1.1.1.145, 5.3.3.1), encoded by hsd3b1. KEGG R01837.
- H2O + NADP(+) + 7alpha-Hydroxydehydroepiandrosterone ⇌ H(+) + dehydroepiandrosterone + dioxygen + NADPH in the intracellular. 3beta-hydroxyandrost-5-en-17-one,NADPH:oxygen oxidoreductase (7alpha-hydroxylating) (EC 1.14.13.17, 1.14.13.60), encoded by cyp7a1. KEGG R08961.
- dehydroepiandrosterone + acetaldehyde ⇌ 17alpha-hydroxypregnenolone in the intracellular. 17alpha-Hydroxypregnenolone acetaldehyde-lyase (EC 4.1.2.30), encoded by LOC100125798. KEGG R08516.
- H(+) + NADH(2-) + 17alpha-hydroxyprogesterone ⇌ 17alpha-hydroxypregnenolone + NAD(+) in the intracellular. 17alpha-Hydroxypregnenolone:NAD+ 3-oxidoreductase (EC 1.1.1.145, 5.3.3.1), encoded by hsd3b1. KEGG R03327.
- H2O + 17alpha,21-dihydroxypregnenolone + NADP(+) ⇌ H(+) + dioxygen + 17alpha-hydroxypregnenolone + NADPH in the intracellular. 17alpha-Hydroxypregnenolone,hydrogen-donor:oxygen oxidoreductase (21-hydroxylating) (EC 1.14.99.10), encoded by cyp21a2. KEGG R04675.
- H2O + 16alpha-hydroxyestrone + NADP(+) ⇌ H(+) + estrone + dioxygen + NADPH in the intracellular. R02356 (EC 1.14.14.1), encoded by LOC101069124 or cyp1a. KEGG R02356.
- UDP + estrone glucuronide ⇌ estrone + UDP-alpha-D-glucuronate(3-) in the intracellular. UDPglucuronate beta-D-glucuronosyltransferase(acceptor-unspecific) (EC 2.4.1.17), encoded by LOC101071697 or LOC101071697 or ugt5g1 or LOC101079875. KEGG R02358.
- H2O + 2-hydroxyestrone + NAD(+) ⇌ H(+) + NADH(2-) + estrone + dioxygen in the intracellular. R02354 (EC 1.14.14.1), encoded by cyp1a. KEGG R02354.
- H2O + 2-hydroxyestrone + NADP(+) ⇌ H(+) + estrone + dioxygen + NADPH in the intracellular. R02355 (EC 1.14.14.1), encoded by cyp1a. KEGG R02355.
- H(+) + NADH(2-) + 11-deoxycorticosterone ⇌ 21-hydroxypregnenolone + NAD(+) in the intracellular. 21-Hydroxypregnenolone:NAD+ 3-oxidoreductase (EC 1.1.1.145, 5.3.3.1), encoded by hsd3b1. KEGG R04163.
- H(+) + NADH(2-) + progesterone ⇌ pregnenolone + NAD(+) in the intracellular. Pregnenolone:NAD+ 3-oxidoreductase (EC 1.1.1.145, 1.1.1.51, 5.3.3.1), encoded by hsd3b1. KEGG R02216.
- H(+) + NADH(2-) + 11-deoxycortisol ⇌ 17alpha,21-dihydroxypregnenolone + NAD(+) in the intracellular. 11-Deoxycortisol delta5-delat4-isomerase (EC 1.1.1.145, 5.3.3.1), encoded by hsd3b1. KEGG R04849.
- H(+) + NADH(2-) + cortisol ⇌ 11beta,17alpha,21-Trihydroxypregnenolone + NAD(+) in the intracellular. Cortisol delta5-delat4-isomerase (EC 1.1.1.145, 5.3.3.1), encoded by hsd3b1. KEGG R02840.
- H(+) + NADH(2-) + 16alpha-hydroxyandrost-4-ene-3,17-dione ⇌ 16alpha-hydroxydehydroepiandrosterone + NAD(+) in the intracellular. 16alpha-Hydroxyandrost-4-ene-3,17-dione delta5-delat4-isomerase (EC 1.1.1.145, 5.3.3.1), encoded by hsd3b1. KEGG R04678.
- H(+) + NADH(2-) + testosterone ⇌ androst-5-ene-3beta,17beta-diol + NAD(+) in the intracellular. Testosterone delta5-delat4-isomerase (EC 1.1.1.145, 5.3.3.1), encoded by hsd3b1. KEGG R02499.
- H(+) + NADH(2-) + 11-Dehydrocorticosterone ⇌ NAD(+) + corticosterone in the intracellular. Corticosterone:NAD+ 11-oxidoreductase (EC 1.1.1.-, 1.1.1.146), encoded by hsd11b2 or hsd11b2. KEGG R03847.
- H(+) + NADH(2-) + 11beta-hydroxyandrost-4-ene-3,17-dione ⇌ 11beta,17beta-Dihydroxy-4-androsten-3-one + NAD(+) in the intracellular. 11beta,17beta-dihydroxy-4-androsten-3-one:NAD+ 17-oxidoreductase (EC 1.1.1.62), encoded by hsd17b8 or hsd17b12a or hsd17b1 or LOC101079626. KEGG R08945.
- H(+) + 11beta-hydroxyandrost-4-ene-3,17-dione + NADPH ⇌ NADP(+) + 11beta,17beta-Dihydroxy-4-androsten-3-one in the intracellular. 11beta,17beta-dihydroxy-4-androsten-3-one:NADP+ 17-oxidoreductase (EC 1.1.1.62), encoded by hsd17b8 or hsd17b12a or hsd17b1 or LOC101079626. KEGG R08980.
- H(+) + NADPH + 11-deoxycorticosterone ⇌ NADP(+) + 5alpha-Dihydrodeoxycorticosterone in the intracellular. 5alpha-Dihydrodeoxycorticosterone:NADP+ 5-oxidoreductase (EC 1.3.1.30), encoded by srd5a1 or srd5a2a. KEGG R08954.
- H(+) + aldosterone + NADPH ⇌ 11beta,21-Dihydroxy-3,20-oxo-5beta-pregnan-18-al + NADP(+) in the intracellular. 11beta,21-Dihydroxy-3,20-oxo-5beta-pregnan-18-al:NADP+ delta4-oxidoreductase (EC 1.3.1.3, 1.3.99.6), encoded by LOC101070818. KEGG R03713.
- H(+) + progesterone + NADPH ⇌ 5alpha-pregnane-3,20-dione + NADP(+) in the intracellular. 5alpha-pregnane-3,20-dione:NADP+ 5-oxidoreductase (EC 1.3.1.22, 1.3.1.30), encoded by srd5a1 or srd5a2a. KEGG R02208.
- H(+) + cortisol + NADPH ⇌ 11beta,17alpha,21-Trihydroxy-5beta-pregnane-3,20-dione + NADP(+) in the intracellular. 11beta,17alpha,21-Trihydroxy-5beta-pregnane-3,20-dione:NADP+ delta4-oxidoreductase (EC 1.3.1.3), encoded by LOC101070818. KEGG R02841.
- H(+) + NADPH + cortisone ⇌ 17,21-dihydroxy-5beta-pregnane-3,11,20-trione + NADP(+) in the intracellular. 17alpha,21-dihydroxy-5beta-pregnane-3,11,20-trione:NADP+ delta4-oxidoreductase (EC 1.3.1.3), encoded by LOC101070818. KEGG R02893.
- H(+) + androstenedione + NADPH ⇌ testosterone + NADP(+) in the intracellular. Testosterone:NADP+ 17-oxidoreductase (EC 1.1.1.239, 1.1.1.51, 1.1.1.62, 1.1.1.63, 1.1.1.64), encoded by hsd17b3 or hsd17b8. KEGG R01838.
- H(+) + androstenedione + NADPH ⇌ 5beta-androstane-3,17-dione + NADP(+) in the intracellular. 5beta-androstane-3,17-dione:NADP+ 4,5-oxidoreductase (EC 1.3.1.3, 1.3.99.5), encoded by LOC101070818. KEGG R01835.
- 5alpha-androstane-3,17-dione + NADP(+) ⇌ androstenedione + NADPH + H(+) in the intracellular. 5alpha-Androstane-3,17-dione + NADP+ <=> Androstenedione + NADPH + H+ (EC 1.3.1.22), encoded by srd5a1 or srd5a2a. KEGG R10242.
- H(+) + NADH(2-) + androstenedione ⇌ testosterone + NAD(+) in the intracellular. Testosterone:NAD+ 17-oxidoreductase (EC 1.1.1.239, 1.1.1.51, 1.1.1.62, 1.1.1.63), encoded by hsd17b8 or hsd17b3. KEGG R01836.
- H(+) + NADH(2-) + cortisone ⇌ cortisol + NAD(+) in the intracellular. Cortisol:NAD+ 11-oxidoreductase (EC 1.1.1.-, 1.1.1.146), encoded by hsd11b2 or hsd11b2. KEGG R02834.
- H(+) + NADH(2-) + 16alpha-hydroxyestrone ⇌ estriol + NAD(+) in the intracellular. Estriol:NAD+ 17-oxidoreductase (EC 1.1.1.62), encoded by hsd17b8 or hsd17b12a or hsd17b1 or LOC101079626. KEGG R04681.
- UDP + 16-Glucuronide-estriol ⇌ estriol + UDP-alpha-D-glucuronate(3-) in the intracellular. UDPglucuronate beta-D-glucuronosyltransferase(acceptor-unspecific) (EC 2.4.1.17), encoded by LOC101071697 or LOC101071697 or ugt5g1 or LOC101079875. KEGG R04683.
- H(+) + 16alpha-hydroxyestrone + NADPH ⇌ estriol + NADP(+) in the intracellular. Estriol:NADP+ 17-oxidoreductase (EC 1.1.1.62), encoded by hsd17b8 or hsd17b12a or hsd17b1 or LOC101079626. KEGG R04682.
- H(+) + testosterone + NADPH ⇌ NADP(+) + 17beta-hydroxy-5alpha-androstan-3-one in the intracellular. 5beta-dihydrotestosterone:NADP+ 4,5-oxidoreductase (EC 1.3.1.22, 1.3.1.3, 1.3.1.30, 1.3.99.5), encoded by LOC101070818. KEGG R02498.
- UDP + Etiocholan-3alpha-ol-17-one 3-glucuronide ⇌ 3alpha-hydroxy-5beta-androstan-17-one + UDP-alpha-D-glucuronate(3-) in the intracellular. UDPglucuronate beta-D-glucuronosyltransferase(acceptor-unspecific) (EC 2.4.1.17), encoded by LOC101071697 or LOC101071697 or ugt5g1 or LOC101079875. KEGG R04352.
- UDP + androsterone glucuronide ⇌ UDP-alpha-D-glucuronate(3-) + androsterone in the intracellular. UDPglucuronate beta-D-glucuronosyltransferase(acceptor-unspecific) (EC 2.4.1.17), encoded by LOC101071697 or LOC101071697 or ugt5g1 or LOC101079875. KEGG R02478.
- UDP + testosterone glucuronide ⇌ testosterone + UDP-alpha-D-glucuronate(3-) in the intracellular. 17beta-hydroxysteroid UDP-glucuronosyltransferase (EC 2.4.1.17), encoded by LOC101071697 or LOC101071697 or ugt5g1 or LOC101079875. KEGG R02502.
- 2-methoxyestrone + UDP-alpha-D-glucuronate(3-) ⇌ H(+) + UDP + 2-Methoxyestrone 3-glucuronide in the intracellular. UDPglucuronate beta-D-glucuronosyltransferase(acceptor-unspecific) (EC 2.4.1.17), encoded by LOC101071697 or LOC101071697 or ugt5g1 or LOC101079875. KEGG R04353.
- H(+) + UDP + 2-Methoxy-estradiol-17beta 3-glucuronide ⇌ 2-methoxy-17beta-estradiol + UDP-alpha-D-glucuronate(3-) in the intracellular. UDPglucuronate beta-D-glucuronosyltransferase(acceptor-unspecific) (EC 2.4.1.17), encoded by LOC101071697 or LOC101071697 or ugt5g1 or LOC101079875. KEGG R04354.
- H(+) + S-adenosyl-L-homocysteine + 2-methoxy-17beta-estradiol ⇌ S-adenosyl-L-methionine + 2-hydroxy-17beta-estradiol in the intracellular. R04764 (EC 2.1.1.6), encoded by comtb. KEGG R04764.
- H(+) + S-adenosyl-L-homocysteine + 2-methoxyestrone ⇌ S-adenosyl-L-methionine + 2-hydroxyestrone in the intracellular. S-adenosyl-L-methionine:2-Hydroxyestrone O-methyltransferase (EC 2.1.1.6), encoded by comtb. KEGG R04762.
- H2O + pregnenolone sulfate ⇌ H(+) + pregnenolone + sulfate in the intracellular. Pregnenolone-sulfate sulfohydrolase (EC 3.1.6.2), encoded by sts. KEGG R08942.
- H(+) + pregnenolone sulfate + adenosine 3',5'-bisphosphate ⇌ pregnenolone + 3'-phosphoadenosine-5'-phosphosulfate in the intracellular. 3'-phosphoadenylyl-sulfate:pregnenolone sulfotransferase (EC 2.8.2.14, 2.8.2.15, 2.8.2.2), encoded by sult5a1. KEGG R08978.